# Coenzyme metabolism > iron-sulfur cluster assembly machinery > plastidial SUF system > transfer phase > scaffold protein (NFU1/2/3)

Organism: Oryza sativa ssp. japonica
Source: MapMan bin assignment (PLAZA 5.0)

Genes assigned to this bin (4):
LOC4351651 LOC4332649 LOC4341928 LOC4349942

Identifier: 7.11.1.2.2
Parent bin: Coenzyme metabolism > iron-sulfur cluster assembly machinery > plastidial SUF system > transfer phase
